Vesicle trafficking > post-Golgi trafficking > clathrin coated vesicle (CCV) machinery > TPLATE cargo co-adaptor complex
Aquilegia oxysepala, MapMan bin assignment (PLAZA 5.0)

Identifier: 22.3.1.7
Parent bin: Vesicle trafficking > post-Golgi trafficking > clathrin coated vesicle (CCV) machinery
Child terms with annotated genes: Vesicle trafficking > post-Golgi trafficking > clathrin coated vesicle (CCV) machinery > TPLATE cargo co-adaptor complex > component TPLATE (1); Vesicle trafficking > post-Golgi trafficking > clathrin coated vesicle (CCV) machinery > TPLATE cargo co-adaptor complex > component TML (1); Vesicle trafficking > post-Golgi trafficking > clathrin coated vesicle (CCV) machinery > TPLATE cargo co-adaptor complex > component LOLITA (1); Vesicle trafficking > post-Golgi trafficking > clathrin coated vesicle (CCV) machinery > TPLATE cargo co-adaptor complex > component TWD40 (2); Vesicle trafficking > post-Golgi trafficking > clathrin coated vesicle (CCV) machinery > TPLATE cargo co-adaptor complex > component TASH3 (3); Vesicle trafficking > post-Golgi trafficking > clathrin coated vesicle (CCV) machinery > TPLATE cargo co-adaptor complex > component CAP1/ECA4 (2); Vesicle trafficking > post-Golgi trafficking > clathrin coated vesicle (CCV) machinery > TPLATE cargo co-adaptor complex > component EH (1)

Vesicle trafficking > post-Golgi trafficking > clathrin coated vesicle (CCV) machinery > TPLATE cargo co-adaptor complex > component TPLATE (1):
Aqoxy5G03496

Vesicle trafficking > post-Golgi trafficking > clathrin coated vesicle (CCV) machinery > TPLATE cargo co-adaptor complex > component TML (1):
Aqoxy7G02326

Vesicle trafficking > post-Golgi trafficking > clathrin coated vesicle (CCV) machinery > TPLATE cargo co-adaptor complex > component LOLITA (1):
Aqoxy1G02408

Vesicle trafficking > post-Golgi trafficking > clathrin coated vesicle (CCV) machinery > TPLATE cargo co-adaptor complex > component TWD40 (2):
Aqoxy1G01346, Aqoxy6G01408_Aqoxy6G01409

Vesicle trafficking > post-Golgi trafficking > clathrin coated vesicle (CCV) machinery > TPLATE cargo co-adaptor complex > component TASH3 (3):
Aqoxy3G04250, Aqoxy3G02692, Aqoxy3G02691

Vesicle trafficking > post-Golgi trafficking > clathrin coated vesicle (CCV) machinery > TPLATE cargo co-adaptor complex > component CAP1/ECA4 (2):
Aqoxy7G03325, Aqoxy7G03661

Vesicle trafficking > post-Golgi trafficking > clathrin coated vesicle (CCV) machinery > TPLATE cargo co-adaptor complex > component EH (1):
Aqoxy6G01606
